# Carbon fixation pathways in prokaryotes - Dermacoccus nishinomiyaensis
KEGG pathway dni00720
Organism: Dermacoccus nishinomiyaensis (Prokaryotes > Bacteria > Actinomycetota > Dermacoccus)
Derived from the reference map by orthology, which does not show that the pathway is active here.
Class: Metabolism > Energy metabolism

[Phosphate acetyltransferase-acetate kinase pathway, acetyl-CoA => acetate (module M00579, complete in this genome)]
(1) Acetyl-CoA <=> Acetyl phosphate. Acetyl-CoA + Orthophosphate <=> CoA + Acetyl phosphate (R00230, EC 2.3.1.8). Catalysed by phosphate acetyltransferase: HX89_02175.
(2) Acetyl phosphate <=> Acetate. ATP + Acetate <=> ADP + Acetyl phosphate (R00315, EC 2.7.2.1). Catalysed by acetate kinase: HX89_02180.

[Reductive citrate cycle (Arnon-Buchanan cycle) (module M00173, partly present)]
(1) Acetyl-CoA => Pyruvate. Reaction R01196 or R10866. No gene is listed for this step.
(2) Pyruvate => Phosphoenolpyruvate. Reaction R00199 or R00206. No gene is listed for this step.
(3) Phosphoenolpyruvate => Oxaloacetate. Orthophosphate + Oxaloacetate <=> H2O + Phosphoenolpyruvate + CO2 (R00345, EC 4.1.1.31). Catalysed by phosphoenolpyruvate carboxylase: HX89_02940.
- Alternative to steps 2-3: Pyruvate => Oxaloacetate. ATP + Pyruvate + HCO3- <=> ADP + Orthophosphate + Oxaloacetate (R00344, EC 6.4.1.1). Catalysed by pyruvate carboxylase: HX89_09995.
(4) Oxaloacetate => (S)-Malate. (S)-Malate + NAD+ <=> Oxaloacetate + NADH + H+ (R00342, EC 1.1.1.37). Catalysed by malate dehydrogenase: HX89_03955.
(5) (S)-Malate <=> Fumarate. (S)-Malate <=> Fumarate + H2O (R01082, EC 4.2.1.2). Catalysed by fumarate hydratase, class I: HX89_03965; fumarate hydratase, class II: fumC (HX89_04260).
(6) Fumarate <=> Succinate. Quinone + Succinate <=> Hydroquinone + Fumarate (R02164, EC 1.3.5.1). Catalysed by succinate dehydrogenase flavoprotein subunit: sdhA (HX89_10620); succinate dehydrogenase iron-sulfur subunit: HX89_10615; succinate dehydrogenase cytochrome b subunit: HX89_10625.
(7) Succinate => Succinyl-CoA. ATP + Succinate + CoA <=> ADP + Orthophosphate + Succinyl-CoA (R00405, EC 6.2.1.5). Catalysed by succinyl-CoA synthetase alpha subunit: HX89_10840; succinyl-CoA synthetase beta subunit: HX89_10845.
(8) Succinyl-CoA => 2-Oxoglutarate. Reaction R01197. No gene is listed for this step.
(9) 2-Oxoglutarate => Isocitrate. Isocitrate + NADP+ <=> 2-Oxoglutarate + CO2 + NADPH + H+ (R00267, EC 1.1.1.42). Catalysed by isocitrate dehydrogenase: HX89_10740.
(10) Isocitrate => cis-Aconitate. Isocitrate <=> cis-Aconitate + H2O (R01900, EC 4.2.1.3). Catalysed by aconitate hydratase A / 2-methylisocitrate dehydratase: acnA (HX89_06410).
(11) cis-Aconitate => Citrate. Citrate <=> cis-Aconitate + H2O (R01325, EC 4.2.1.3). Catalysed by aconitate hydratase A / 2-methylisocitrate dehydratase: acnA.
(12) Citrate => (3S)-Citryl-CoA. Reaction R01322. No gene is listed for this step.
(13) (3S)-Citryl-CoA => Oxaloacetate + Acetyl-CoA. Reaction R00354. No gene is listed for this step.

[Further reactions]
- (S)-Methylmalonyl-CoA => (R)-Methylmalonyl-CoA. (R)-Methylmalonyl-CoA <=> (S)-Methylmalonyl-CoA (R02765, EC 5.1.99.1). Catalysed by methylmalonyl-CoA/ethylmalonyl-CoA epimerase: HX89_04935.
- (R)-Methylmalonyl-CoA <=> Succinyl-CoA (R00833, EC 5.4.99.2). Catalysed by methylmalonyl-CoA mutase, N-terminal domain: HX89_10585.
- Acetoacetyl-CoA => Acetyl-CoA. 2 Acetyl-CoA <=> CoA + Acetoacetyl-CoA (R00238, EC 2.3.1.9). Catalysed by acetyl-CoA C-acetyltransferase: HX89_03600, HX89_04940, HX89_11155.
- Formate + Tetrahydrofolate => 10-Formyltetrahydrofolate. Tetrahydrofolate + Formate + ATP <=> ADP + Orthophosphate + 10-Formyltetrahydrofolate (R00943, EC 6.3.4.3). Catalysed by formate--tetrahydrofolate ligase: HX89_13480.
- 10-Formyltetrahydrofolate => 5,10-Methenyltetrahydrofolate. 5,10-Methenyltetrahydrofolate + H2O <=> 10-Formyltetrahydrofolate + H+ (R01655, EC 3.5.4.9). Catalysed by methylenetetrahydrofolate dehydrogenase (NADP+) / methenyltetrahydrofolate cyclohydrolase: HX89_10780.
- 5,10-Methenyltetrahydrofolate => 5,10-Methylenetetrahydrofolate. 5,10-Methylenetetrahydrofolate + NADP+ <=> 5,10-Methenyltetrahydrofolate + NADPH (R01220, EC 1.5.1.5). Catalysed by methylenetetrahydrofolate dehydrogenase (NADP+) / methenyltetrahydrofolate cyclohydrolase: HX89_10780.
- Acetate => Acetyl-CoA. ATP + Acetate + CoA <=> AMP + Diphosphate + Acetyl-CoA (R00235, EC 6.2.1.1). Catalysed by acetyl-CoA synthetase: HX89_12675, HX89_12785.

[Modules complete in this genome]
- Phosphate acetyltransferase-acetate kinase pathway, acetyl-CoA => acetate (M00579)
